Organism: Sorghum bicolor
Source: MapMan bin assignment (PLAZA 5.0)

Genes assigned to this bin (1):
- LOC110431646 (26S proteasome non-ATPase regulatory subunit 13 homolog B-like)

MapMan bin: Protein homeostasis > ubiquitin-proteasome system > 26S proteasome > 19S regulatory particle > non-ATPase components > regulatory component RPN9
Identifier: 19.2.5.2.2.8
Parent bin: Protein homeostasis > ubiquitin-proteasome system > 26S proteasome > 19S regulatory particle > non-ATPase components
